One subsystem of EMBL GEMs Pseudomonas guangdongensis CCTCC 2012022, a genome-scale metabolic model of Pseudomonas guangdongensis CCTCC 2012022: 27 reactions and 18 genes.
The model file names no subsystems; reactions are grouped by the subsystem or pathway that their identifiers have in BiGG, VMH, KEGG or MetaCyc, so a group may be only a fragment of its pathway.

1. Murein D,D-endopeptidase (murein3px4p) (periplasm)
   H2O + Two disacharide linked murein units, tripeptide crosslinked tetrapeptide (A2pm->D-ala) (middle of chain) → Two linked disacharide tetrapeptide and tripeptide murein units (uncrosslinked, middle of chain)  (periplasm)
   Genes: WP_090211439.1 or WP_090212725.1

2. Murein lytic transglycosylase (murein4p3p) (periplasm)
   Two linked disacharide tetrapeptide and tripeptide murein units (uncrosslinked, middle of chain) → N-Acetyl-D-glucosamine(anhydrous)N-Acetylmuramyl-tripeptide + N-Acetyl-D-glucosamine(anhydrous)N-Acetylmuramyl-tetrapeptide  (periplasm)
   Genes: WP_090213590.1 or WP_090214131.1 or WP_090215920.1 or WP_090216343.1

3. N-Acetyl-D-glucosamine(anhydrous)N-Acetylmuramyl-tripeptide amidase (periplasm)
   N-Acetyl-D-glucosamine(anhydrous)N-Acetylmuramyl-tripeptide + H2O → L-alanine-D-glutamate-meso-2,6-diaminoheptanedioate + N-Acetyl-D-glucosamine(anhydrous)N-Acetylmuramic acid  (periplasm)
   Genes: WP_090216153.1

4. Tripeptide (LalaDgluMdap) transport via ABC system (periplasm)
   ATP [cytosol] + H2O [cytosol] + L-alanine-D-glutamate-meso-2,6-diaminoheptanedioate [periplasm] → L-alanine-D-glutamate-meso-2,6-diaminoheptanedioate [cytosol] + ADP [cytosol] + H+ [cytosol] + Phosphate [cytosol]

5. UDP-N-acetylmuramate:L-alanyl-gamma-D-glutamyl-meso-diaminopimelate ligase
   L-alanine-D-glutamate-meso-2,6-diaminoheptanedioate + ATP + UDP-N-acetylmuramate → ADP + H+ + Phosphate + UDP-N-acetylmuramoyl-L-alanyl-D-gamma-glutamyl-meso-2,6-diaminopimelate  (cytosol)
   Genes: WP_090213156.1

6. GlcNAc-anhMurNAc transport in via proton symport (periplasm)
   N-Acetyl-D-glucosamine(anhydrous)N-Acetylmuramic acid [periplasm] + H+ [periplasm] → N-Acetyl-D-glucosamine(anhydrous)N-Acetylmuramic acid [cytosol] + H+ [cytosol]
   Genes: WP_090211263.1

7. N-Acetyl-D-glucosamine(anhydrous)N-Acetylmuramyl beta -1,4-N-acetylglucosaminidase
   N-Acetyl-D-glucosamine(anhydrous)N-Acetylmuramic acid + H2O → N-Acetyl-D-glucosamine + 1,6-anhydrous-N-Acetylmuramate  (cytosol)
   Genes: WP_090214151.1

8. N-acetylglucosamine kinase, EC 2.7.1.59
   N-Acetyl-D-glucosamine + ATP → N-Acetyl-D-glucosamine 6-phosphate + ADP + H+  (cytosol)

9. 1,6-anhydrous-N-Acetylmuramate kinase
   1,6-anhydrous-N-Acetylmuramate + ATP + H2O → N-acetylmuramate 6-phosphate + ADP + H+  (cytosol)
   Genes: WP_090212995.1

10. GlcNAc-anhMurNAc tripeptide transport in via proton symport (periplasm)
   N-Acetyl-D-glucosamine(anhydrous)N-Acetylmuramyl-tripeptide [periplasm] + H+ [periplasm] → N-Acetyl-D-glucosamine(anhydrous)N-Acetylmuramyl-tripeptide [cytosol] + H+ [cytosol]
   Genes: WP_090211263.1

11. N-Acetyl-D-glucosamine(anhydrous)N-Acetylmuramyl-tripeptide amidase
   N-Acetyl-D-glucosamine(anhydrous)N-Acetylmuramyl-tripeptide + H2O → L-alanine-D-glutamate-meso-2,6-diaminoheptanedioate + N-Acetyl-D-glucosamine(anhydrous)N-Acetylmuramic acid  (cytosol)
   Genes: WP_090213939.1

12. N-Acetyl-D-glucosamine(anhydrous)N-Acetylmuramyl-tripeptide beta -1,4-N-acetylglucosaminidase
   N-Acetyl-D-glucosamine(anhydrous)N-Acetylmuramyl-tripeptide + H2O → N-Acetyl-D-glucosamine + 1,6-anhydrous-N-Acetylmuramyl-tripeptide  (cytosol)
   Genes: WP_090214151.1

13. Anhydrous-N-Acetylmuramyl-tripeptide amidase
   1,6-anhydrous-N-Acetylmuramyl-tripeptide + H2O → L-alanine-D-glutamate-meso-2,6-diaminoheptanedioate + 1,6-anhydrous-N-Acetylmuramate  (cytosol)
   Genes: WP_090213939.1

14. GlcNAc-anhMurNAc tetrapeptide transport in via proton symport (periplasm)
   N-Acetyl-D-glucosamine(anhydrous)N-Acetylmuramyl-tetrapeptide [periplasm] + H+ [periplasm] → N-Acetyl-D-glucosamine(anhydrous)N-Acetylmuramyl-tetrapeptide [cytosol] + H+ [cytosol]
   Genes: WP_090211263.1

15. N-Acetyl-D-glucosamine(anhydrous)N-Acetylmuramyl-tetrapeptide amidase
   N-Acetyl-D-glucosamine(anhydrous)N-Acetylmuramyl-tetrapeptide + H2O → L-alanine-D-glutamate-meso-2,6-diaminoheptanedioate-D-alanine + N-Acetyl-D-glucosamine(anhydrous)N-Acetylmuramic acid  (cytosol)
   Genes: WP_090213939.1

16. UDP-N-acetylmuramate:L-alanyl-gamma-D-glutamyl-meso-diaminopimelate-D-alanine ligase
   L-alanine-D-glutamate-meso-2,6-diaminoheptanedioate-D-alanine + ATP + UDP-N-acetylmuramate → ADP + H+ + Phosphate + UDP-N-acetylmuramoyl-L-alanyl-D-gamma-glutamyl-meso-2,6-diaminopimelate-D-alanine  (cytosol)
   Genes: WP_090213156.1

17. UDP-N-acetylmuramoyl-L-alanyl-D-gamma-glutamyl-meso-2,6-diaminopimelate-D-alanine L,D-carboxypeptidase
   H2O + UDP-N-acetylmuramoyl-L-alanyl-D-gamma-glutamyl-meso-2,6-diaminopimelate-D-alanine → D-Alanine + UDP-N-acetylmuramoyl-L-alanyl-D-gamma-glutamyl-meso-2,6-diaminopimelate  (cytosol)

18. N-Acetyl-D-glucosamine(anhydrous)N-Acetylmuramyl-tetrapeptide beta -1,4-N-acetylglucosaminidase
   N-Acetyl-D-glucosamine(anhydrous)N-Acetylmuramyl-tetrapeptide + H2O → N-Acetyl-D-glucosamine + 1,6-anhydrous-N-Acetylmuramyl-tetrapeptide  (cytosol)
   Genes: WP_090214151.1

19. Anhydrous-N-Acetylmuramyl-tetrapeptide amidase
   1,6-anhydrous-N-Acetylmuramyl-tetrapeptide + H2O → L-alanine-D-glutamate-meso-2,6-diaminoheptanedioate-D-alanine + 1,6-anhydrous-N-Acetylmuramate  (cytosol)
   Genes: WP_090213939.1

20. Murein D,D-endopeptidase (murein5px4p) (periplasm)
   H2O + Two disacharide linked murein units, pentapeptide crosslinked tetrapeptide (A2pm->D-ala) (middle of chain) → Two linked disacharide pentapeptide and tetrapeptide murein units (uncrosslinked, middle of chain)  (periplasm)
   Genes: WP_090211439.1 or WP_090212725.1

21. Murein D,D-endopeptidase (murein4px4px4p) (periplasm)
   H2O + Three disacharide linked murein units (tetrapeptide crosslinked tetrapeptide (A2pm->D-ala) & tetrapeptide corsslinked tetrapeptide (A2pm->D-ala)) (middle of chain) → Three disacharide linked murein units (tetrapeptide crosslinked tetrapeptide (A2pm->D-ala), one uncrosslinked tetrapaptide) (middle of chain)  (periplasm)
   Genes: WP_090211439.1 or WP_090212725.1

22. Murein lytic transglycosylase (murein4px4p4p) (periplasm)
   Three disacharide linked murein units (tetrapeptide crosslinked tetrapeptide (A2pm->D-ala), one uncrosslinked tetrapaptide) (middle of chain) → N-Acetyl-D-glucosamine(anhydrous)N-Acetylmuramyl-tetrapeptide + Two disacharide linked murein units, tetrapeptide corsslinked tetrapeptide (A2pm->D-ala) (middle of chain)  (periplasm)
   Genes: WP_090213590.1 or WP_090214131.1 or WP_090215920.1 or WP_090216343.1

23. Murein D,D-endopeptidase (murein4px4p) (periplasm)
   H2O + Two disacharide linked murein units, tetrapeptide corsslinked tetrapeptide (A2pm->D-ala) (middle of chain) → Two linked disacharide tetrapeptide murein units (uncrosslinked, middle of chain)  (periplasm)
   Genes: WP_090211439.1 or WP_090212725.1

24. Murein lytic transglycosylase (murein4p4p) (periplasm)
   Two linked disacharide tetrapeptide murein units (uncrosslinked, middle of chain) → 2 N-Acetyl-D-glucosamine(anhydrous)N-Acetylmuramyl-tetrapeptide  (periplasm)
   Genes: WP_090213590.1 or WP_090214131.1 or WP_090215920.1 or WP_090216343.1

25. Murein L,D-endopeptidase (murein3px3p) (periplasm)
   H2O + Two disacharide linked murein units, tripeptide crosslinked tripeptide (A2pm->A2pm) (middle of chain) → Two linked disacharide tripeptide murein units (uncrosslinked, middle of chain)  (periplasm)
   Genes: WP_090211332.1 or WP_090212049.1 or WP_090212375.1 or WP_090212997.1 or WP_090214198.1 or WP_090216255.1

26. Murein lytic transglycosylase (murein3p3p) (periplasm)
   Two linked disacharide tripeptide murein units (uncrosslinked, middle of chain) → 2 N-Acetyl-D-glucosamine(anhydrous)N-Acetylmuramyl-tripeptide  (periplasm)
   Genes: WP_090213590.1 or WP_090214131.1 or WP_090215920.1 or WP_090216343.1

27. Murein L,D-endopeptidase (murein5px3p) (periplasm)
   H2O + Two disacharide linked murein units, pentapeptide corsslinked tripeptide (A2pm->A2pm) (middle of chain) → Two linked disacharide pentapeptide and tripeptide murein units (uncrosslinked, middle of chain)  (periplasm)
   Genes: WP_090211332.1 or WP_090212049.1 or WP_090212375.1 or WP_090212997.1 or WP_090214198.1 or WP_090216255.1

Genes: WP_090213939.1, WP_090216153.1, WP_090214151.1, WP_090211263.1, WP_090212995.1, WP_090211439.1, WP_090212725.1, WP_090211332.1, WP_090212049.1, WP_090212375.1, WP_090212997.1, WP_090214198.1, WP_090216255.1, WP_090213590.1, WP_090214131.1, WP_090215920.1, WP_090216343.1, WP_090213156.1

Subsystem: Murein Recycling